Polyprenyl Metabolism in Actinokineospora inagensis DSM 44258
Subsystem of EMBL GEMs Actinokineospora inagensis DSM 44258, a genome-scale metabolic model of Actinokineospora inagensis DSM 44258. It holds 5 reactions and 2 genes.
The model file names no subsystems; reactions are grouped by the subsystem or pathway that their identifiers have in BiGG, VMH, KEGG or MetaCyc, so a group may be only a fragment of its pathway.

reaction | equation | compartment | EC | gene rule | PMID
DCPDPS | Farnesyl diphosphate + 7 Isopentenyl diphosphate → 7 Diphosphate + (E,E,E,E,E,E,E,Z,Z) Decaprenyl diphosphate | cytosol | - | - | -
UDPDPS2 | Isopentenyl diphosphate + (E,E,E,E,E,E,E,Z,Z) Decaprenyl diphosphate → Diphosphate + Undecaprenyl diphosphate | cytosol | - | WP_026423046.1 | -
DPPS: Decaprenyl synthase | Farnesyl diphosphate + 7 Isopentenyl diphosphate → 7 Diphosphate + All trans Decaprenyl diphosphate | cytosol | 2.5.1.91 | - | -
UDPDPS: Undecaprenyl-diphosphate synthase | Isopentenyl diphosphate + All trans Decaprenyl diphosphate → Diphosphate + Undecaprenyl diphosphate | cytosol | - | WP_026423046.1 | -
MECDPDH: 2C-methyl-D-erythritol 2,4 cyclodiphosphate dehydratase | 2-C-methyl-D-erythritol 2,4-cyclodiphosphate + H+ → 1-hydroxy-2-methyl-2-(E)-butenyl 4-diphosphate + H2O | cytosol | - | WP_026425315.1 | -